Thiamine diphosphate biosynthesis in Methanoplanus limicola DSM 2279

Class: Cofactor biosynthesis. Proteins placed by automatic annotation (unreviewed entries).

Sub-pathway: 4-methyl-5-(2-phosphoethyl)-thiazole from 5-(2-hydroxyethyl)-4-methylthiazole
Step 1 of 1: hydroxyethylthiazole kinase (EC 2.7.1.50). Genes: thiM (Metlim_1296, H1Z1T8)
  5-(2-hydroxyethyl)-4-methylthiazole + ATP = 4-methyl-5-(2-phosphooxyethyl)-thiazole + ADP + H(+) [RHEA:24212]

Sub-pathway: thiamine phosphate from 4-amino-2-methyl-5-diphosphomethylpyrimidine and 4-methyl-5-(2-phosphoethyl)-thiazole
Step 1 of 1: thiamine phosphate synthase (EC 2.5.1.3). Genes: thiE (Metlim_1297, H1Z1T9)
  4-methyl-5-(2-phosphooxyethyl)-thiazole + 4-amino-2-methyl-5-(diphosphooxymethyl)pyrimidine + H(+) = thiamine phosphate + diphosphate [RHEA:22328]
  2-[(2R,5Z)-2-carboxy-4-methylthiazol-5(2H)-ylidene]ethyl phosphate + 4-amino-2-methyl-5-(diphosphooxymethyl)pyrimidine + 2 H(+) = thiamine phosphate + CO2 + diphosphate [RHEA:47844]
  2-(2-carboxy-4-methylthiazol-5-yl)ethyl phosphate + 4-amino-2-methyl-5-(diphosphooxymethyl)pyrimidine + 2 H(+) = thiamine phosphate + CO2 + diphosphate [RHEA:47848]

Sub-pathway: thiamine diphosphate from thiamine phosphate
Step 1 of 1: thiamine-phosphate kinase (EC 2.7.4.16). Genes: thiL (Metlim_3007, H1YYW7)
  thiamine phosphate + ATP = thiamine diphosphate + ADP [RHEA:15913]

Not placed at a step:
Member: tRNA uracil 4-sulfurtransferase (EC 2.8.1.4). Genes: thiI (Metlim_0480, H1Z289), thiI (Metlim_2439, H1Z372)
  [ThiI sulfur-carrier protein]-S-sulfanyl-L-cysteine + a uridine in tRNA + 2 reduced [2Fe-2S]-[ferredoxin] + ATP + H(+) = [ThiI sulfur-carrier protein]-L-cysteine + a 4-thiouridine in tRNA + 2 oxidized [2Fe-2S]-[ferredoxin] + AMP + diphosphate [RHEA:24176]
  [ThiS sulfur-carrier protein]-C-terminal Gly-Gly-AMP + S-sulfanyl-L-cysteinyl-[cysteine desulfurase] + AH2 = [ThiS sulfur-carrier protein]-C-terminal-Gly-aminoethanethioate + L-cysteinyl-[cysteine desulfurase] + A + AMP + 2 H(+) [RHEA:43340]
Member: sulfide-dependent adenosine diphosphate thiazole synthase (EC 2.4.2.59). Genes: thi4 (Metlim_1198, H1Z0Q1)
  hydrogen sulfide + glycine + NAD(+) = ADP-5-ethyl-4-methylthiazole-2-carboxylate + nicotinamide + 3 H2O + H(+) [RHEA:55704]
